Pathway: Nucleotide excision repair - Acetobacter ascendens
KEGG pathway aasc03420
Organism: Acetobacter ascendens (Prokaryotes > Bacteria > Alphaproteobacteria > Acetobacter)
Derived from the reference map by orthology, which does not show that the pathway is active here.
Class: Genetic Information Processing > Replication and repair

Genes:
A4S02_03485: transcription-repair coupling factor [K03723; EC 5.6.2.4]
A4S02_05225: excinuclease ABC subunit
A4S02_12255: excinuclease ABC subunit
A4S02_11340: excinuclease ABC subunit
A4S02_03380: excinuclease ABC subunit
